Mannose type O-glycan biosynthesis - Schaalia meyeri
KEGG pathway amy00515
Organism: Schaalia meyeri (Prokaryotes > Bacteria > Actinomycetota > Schaalia)
Derived from the reference map by orthology, which does not show that the pathway is active here.
Class: Metabolism > Glycan biosynthesis and metabolism

Biosynthesis of mammalian O-mannosyl glycans is initiated by the transfer of mannose from mannose-P-Dol to serine or threonine residue, followed by extensions with N-acetylglucosamine (GlcNAc) and galactose (Gal) to generate core M1, M2 and M3 glycans. Core M1 and M2 glycans can then be further attached by fucose residues, sialic acid terminals and sulfatded glucuroinc acid terminals. Core M3 glycan is involved in the synthesis of alpha-dystroglycan, a heavily glycosylated protein found in muscle and brain tissues. Core M3 glycan contains a tandem repeat of ribitol 5-phosphate (Rbo5P) and -alpha3-GlcA-beta3-Xyl- repeating structures. Defects of genes encoding core glycans and modified core M3 glycans are associated with various congenital diseases, such as muscular dystrophies caused by reduced O-mannosylation of alpha-dystroglycan in skeletal muscles.

Reactions
Dolichyl phosphate D-mannose + [Protein]-L-serine => (Man)1 (Ser/Thr)1. Dolichyl phosphate D-mannose + [Protein]-L-serine <=> Dolichyl phosphate + G13027 (R07620, EC 2.4.1.109). Catalysed by dolichyl-phosphate-mannose-protein mannosyltransferase: ADJ76_05860.
